Organism: Streptomyces typhae. Proteins placed by automatic annotation (unreviewed entries).

Member: 3-hydroxyisobutyrate dehydrogenase (EC 1.1.1.31). Genes: mmsB (GPA10_13395, A0A6L6WWH9)
  3-hydroxy-2-methylpropanoate + NAD(+) = 2-methyl-3-oxopropanoate + NADH + H(+) [RHEA:17681]
Member: valine dehydrogenase (NAD(+)) (EC 1.4.1.23). Genes: GPA10_39500 (A0A6L6X9P9)
  L-valine + NAD(+) + H2O = 3-methyl-2-oxobutanoate + NH4(+) + NADH + H(+) [RHEA:30763]

Pathway: L-valine degradation (amino-acid degradation) in Streptomyces typhae.
